Organism: Paenibacillus oryzae. Proteins placed by automatic annotation (unreviewed entries).

Member: acyl phosphate:glycerol-3-phosphate acyltransferase (EC 2.3.1.275). Genes: plsY (A7K91_04480, A0A1A5YGY2)
  an acyl phosphate + sn-glycerol 3-phosphate = a 1-acyl-sn-glycero-3-phosphate + phosphate [RHEA:34075]
Member: phosphate acyltransferase (EC 2.3.1.274). Genes: plsX (A7K91_15700, A0A1A5YB26)
  a fatty acyl-[ACP] + phosphate = an acyl phosphate + holo-[ACP] [RHEA:42292]

Pathway: phospholipid metabolism (lipid metabolism) in Paenibacillus oryzae.
